# beta-Alanine metabolism - Streptomyces niveus
KEGG pathway snw00410
Organism: Streptomyces niveus (Prokaryotes > Bacteria > Actinomycetota > Streptomyces)
Genes are placed on KEGG's reference pathway by orthology. The organism may not use every step.
Class: Metabolism > Metabolism of other amino acids

[Reactions]
  Propenoyl-CoA <=> 3-Hydroxypropionyl-CoA. 3-Hydroxypropionyl-CoA <=> Propenoyl-CoA + H2O (R03045, EC 4.2.1.17). Catalysed by enoyl-CoA hydratase: BBN63_09515; 3-hydroxyacyl-CoA dehydrogenase / enoyl-CoA hydratase / 3-hydroxybutyryl-CoA epimerase: BBN63_04605.
  3-Oxopropanoate => Acetyl-CoA. 3-Oxopropanoate + CoA + NAD+ <=> Acetyl-CoA + CO2 + NADH + H+ (R00705, EC 1.2.1.18, 1.2.1.27). Catalysed by malonate-semialdehyde dehydrogenase (acetylating) / methylmalonate-semialdehyde dehydrogenase: BBN63_23070.
  3-Oxopropanoate => Acetyl-CoA. 3-Oxopropanoate + CoA + NADP+ <=> Acetyl-CoA + CO2 + NADPH + H+ (R00706, EC 1.2.1.18). Catalysed by malonate-semialdehyde dehydrogenase (acetylating) / methylmalonate-semialdehyde dehydrogenase: BBN63_23070.
  beta-Alanine <=> 3-Oxopropanoate. beta-Alanine + 2-Oxoglutarate <=> 3-Oxopropanoate + L-Glutamate (R00908, EC 2.6.1.19, 2.6.1.55). Catalysed by 4-aminobutyrate aminotransferase: BBN63_05495; 4-aminobutyrate aminotransferase / (S)-3-amino-2-methylpropionate transaminase / 5-aminovalerate transaminase: BBN63_08430; taurine---2-oxoglutarate transaminase: BBN63_14850.
  beta-Alanine => Pantothenate. ATP + (R)-Pantoate + beta-Alanine <=> AMP + Diphosphate + Pantothenate (R02473, EC 6.3.2.1). Catalysed by pantoate--beta-alanine ligase: BBN63_14145.
  L-Aspartate => beta-Alanine. L-Aspartate <=> beta-Alanine + CO2 (R00489, EC 4.1.1.15). Catalysed by glutamate decarboxylase: BBN63_14295.
  5,6-Dihydrouracil <=> 3-Ureidopropionate. 5,6-Dihydrouracil + H2O <=> 3-Ureidopropionate (R02269, EC 3.5.2.2). Catalysed by dihydropyrimidinase: BBN63_05490.
  3-Ureidopropionate <=> beta-Alanine. 3-Ureidopropionate + H2O <=> beta-Alanine + CO2 + Ammonia (R00905, EC 3.5.1.6). Catalysed by beta-ureidopropionase: BBN63_05500; beta-ureidopropionase / N-carbamoyl-L-amino-acid hydrolase: BBN63_21325.
  3-Aminopropanal => beta-Alanine. 3-Aminopropanal + NAD+ + H2O <=> beta-Alanine + NADH + H+ (R00904, EC 1.2.1.3). Catalysed by aldehyde dehydrogenase (NAD+): BBN63_11915, BBN63_14320, BBN63_28010, BBN63_32105, BBN63_32140, BBN63_32180.
  4-Aminobutyraldehyde => 4-Aminobutanoate. 4-Aminobutyraldehyde + NAD+ + H2O <=> 4-Aminobutanoate + NADH + H+ (R02549, EC 1.2.1.3). Catalysed by aldehyde dehydrogenase (NAD+): BBN63_11915, BBN63_14320, BBN63_28010, BBN63_32105, BBN63_32140, BBN63_32180.
